A KEGG organism pathway
Organism: Pyruvatibacter mobilis (Prokaryotes > Bacteria > Alphaproteobacteria > Pyruvatibacter)
Genes are placed on KEGG's reference pathway by orthology. The organism may not use every step.

## Reactions
1-Hydroxymethylnaphthalene => 1-Naphthaldehyde. 1-Hydroxymethylnaphthalene + NAD+ <=> 1-Naphthaldehyde + NADH + H+ (R06917, EC 1.1.1.1). Catalysed by S-(hydroxymethyl)glutathione dehydrogenase / alcohol dehydrogenase: HG718_06690; alcohol dehydrogenase, propanol-preferring: HG718_08240.
(2-Naphthyl)methanol => 2-Naphthaldehyde. (2-Naphthyl)methanol + NAD+ <=> 2-Naphthaldehyde + NADH + H+ (R06927, EC 1.1.1.1). Catalysed by S-(hydroxymethyl)glutathione dehydrogenase / alcohol dehydrogenase: HG718_06690; alcohol dehydrogenase, propanol-preferring: HG718_08240.

Name of this pathway: Naphthalene degradation - Pyruvatibacter mobilis
KEGG pathway pmob00626
Class: Metabolism > Xenobiotics biodegradation and metabolism
